EMBL GEMs Clostridium frigidicarnis DSM 12271: Nucleotide Metabolism
Organism: Clostridium frigidicarnis DSM 12271
3 reactions and 3 genes.
The model file names no subsystems; reactions are grouped by the subsystem or pathway that their identifiers have in BiGG, VMH, KEGG or MetaCyc, so a group may be only a fragment of its pathway.

1. Adenylate kinase (Inorganic triphosphate) (ADK2), EC 2.7.4.3
   AMP + Inorganic triphosphate ⇌ ADP + Diphosphate  (cytosol)
   Genes: WP_090041526.1

2. CMP deaminase (CMPDAi), EC 3.5.4.12
   CMP + H+ + H2O → Ammonium + UMP  (cytosol)
   Genes: WP_090041858.1

3. CTP synthase  NH3 (CTPS1), EC 6.3.4.2
   ATP + Ammonium + UTP → ADP + CTP + 2 H+ + Phosphate  (cytosol)
   Genes: WP_090041875.1